7,8-dihydroneopterin triphosphate biosynthesis in Gymnorhina tibicen

Class: Cofactor biosynthesis. Proteins placed by automatic annotation (unreviewed entries).

Sub-pathway: 7,8-dihydroneopterin triphosphate from GTP
Step 1 of 1: GTP cyclohydrolase I (EC 3.5.4.16). Genes: Gch1 (GYMTIB_R12860, A0A7L1AKA7)
  GTP + H2O = 7,8-dihydroneopterin 3'-triphosphate + formate + H(+) [RHEA:17473]
